DUMP biosynthesis in Salipiger marinus

Class: Pyrimidine metabolism. Proteins placed by automatic annotation (unreviewed entries).

Sub-pathway: dUMP from dCTP (dUTP route)
Step 2 of 2: dUTP diphosphatase (EC 3.6.1.23). Genes: dut (SAMN04487993_100642, A0A1G8L9D9)
  dUTP + H2O = dUMP + diphosphate + H(+) [RHEA:10248]
